Organism: Lactobacillus acidophilus NCFM, genome GCF_000011985.1 (Bacilli); 2 of 5 orthologous groups of one pathway present.

- Apt, Adenine/guanine phosphoribosyltransferases (COG0503; EC 2.4.2.7): LBA_RS01045 (WP_003548880.1, 276 aa), LBA_RS01150 (WP_011254090.1, 192 aa), LBA_RS06175 (WP_003547784.1, 175 aa)
- HptA, Hypoxanthine-guanine phosphoribosyltransferase (COG0634; EC 2.4.2.8): LBA_RS03190 (WP_011254205.1, 189 aa)
Not found in this genome: DeoD (COG0813), XapA (COG0005), Hpt1 (COG2236)

Pathway or system: Purine salvage.
